Glycolysis in Maribacter caenipelagi

Class: Carbohydrate degradation. Proteins placed by automatic annotation (unreviewed entries).

Sub-pathway: D-glyceraldehyde 3-phosphate and glycerone phosphate from D-glucose
Step 2 of 4: glucose-6-phosphate isomerase (EC 5.3.1.9). Genes: pgi (DFQ03_3187, A0A4R7CW76)
  alpha-D-glucose 6-phosphate = beta-D-fructose 6-phosphate [RHEA:11816]
Step 3 of 4: diphosphate--fructose-6-phosphate 1-phosphotransferase (EC 2.7.1.90). Genes: DFQ03_3392 (A0A4R7CY07)
  beta-D-fructose 6-phosphate + diphosphate = beta-D-fructose 1,6-bisphosphate + phosphate + H(+) [RHEA:13613]
Step 3 of 4: 6-phosphofructokinase (EC 2.7.1.11). Genes: pfkA (DFQ03_2693, A0A4R7D3H9)
  beta-D-fructose 6-phosphate + ATP = beta-D-fructose 1,6-bisphosphate + ADP + H(+) [RHEA:16109]
Step 4 of 4: fructose-bisphosphate aldolase (EC 4.1.2.13). Genes: DFQ03_3548 (A0A4R7CUM9)
  beta-D-fructose 1,6-bisphosphate = D-glyceraldehyde 3-phosphate + dihydroxyacetone phosphate [RHEA:14729]

Sub-pathway: D-glyceraldehyde 3-phosphate from glycerone phosphate
Step 1 of 1: triose-phosphate isomerase (EC 5.3.1.1). Genes: tpiA (DFQ03_1259, A0A4R7DA82)
  D-glyceraldehyde 3-phosphate = dihydroxyacetone phosphate [RHEA:18585]

Sub-pathway: pyruvate from D-glyceraldehyde 3-phosphate
Step 2 of 5: phosphoglycerate kinase (EC 2.7.2.3). Genes: pgk (DFQ03_0337, A0A4R7DB83)
  (2R)-3-phosphoglycerate + ATP = (2R)-3-phospho-glyceroyl phosphate + ADP [RHEA:14801]
Step 3 of 5: phosphoglycerate mutase (2,3-diphosphoglycerate-dependent) (EC 5.4.2.11); phosphoglycerate mutase (2,3-diphosphoglycerate-independent) (EC 5.4.2.12). Genes: gpmI (DFQ03_3573, A0A4R7CUN5)
  (2R)-2-phosphoglycerate = (2R)-3-phosphoglycerate [RHEA:15901]
Step 4 of 5: phosphopyruvate hydratase (EC 4.2.1.11). Genes: eno (DFQ03_1068, A0A4R7D7H1)
  (2R)-2-phosphoglycerate = phosphoenolpyruvate + H2O [RHEA:10164]
Step 5 of 5: pyruvate kinase (EC 2.7.1.40). Genes: DFQ03_3270 (A0A4R7CY48)
  pyruvate + ATP = phosphoenolpyruvate + ADP + H(+) [RHEA:18157]
